Pathway: Bacterial chemotaxis - Campylobacter avium
KEGG pathway cavi02030
Organism: Campylobacter avium (Prokaryotes > Bacteria > Campylobacterota > Campylobacter)
Genes are placed on KEGG's reference pathway by orthology. The organism may not use every step.
Class: Cellular Processes > Cell motility

## Interactions and regulation (reference wiring, genes placed by orthology)
Key: -> activation, -| inhibition, => induced expression, =| repressed expression, --- binding, -+- dissociation, ..> indirect effect, -/- lost interaction, ... state change.
cheA -> cheY; cheB'; cheV (phosphorylation)
cheB' -> CAV_0102 [mcp] group (CAV_0102 [mcp], CAV_0152 [mcp], CAV_0171 [mcp], CAV_0188 [mcp], CAV_0204 [mcp], CAV_1400 [mcp], CAV_1476 [mcp], CAV_1648 [mcp], CAV_1706 [mcp]) (demethylation, inhibition)
CAV_0102 [mcp] group -> the complex of cheW + cheA
cheY ..> the complex of fliY/fliN + fliM + fliG
the complex of fliY/fliN + fliM + fliG ..> the complex of motA + motB
cheR -> CAV_0102 [mcp] group (methylation, inhibition)
fliY/fliN -| cheY (dephosphorylation)

## Genes
CAV_0102: MCP-domain signal transduction protein (DUF3365 domain) [K03406]
CAV_0152: 4HB_MCP sensor-containing MCP-domain signal transduction protein [K03406]
CAV_0171: MCP-domain signal transduction protein [K03406]
CAV_0188: Cache sensor-containing MCP-domain signal transduction protein [K03406]
CAV_0204: Cache sensor-containing MCP-domain signal transduction protein [K03406]
CAV_1400: Cache sensor-containing MCP-domain signal transduction protein [K03406]
CAV_1476: MCP-domain signal transduction protein [K03406]
CAV_1648: MCP-domain signal transduction protein [K03406]
CAV_1706: MCP-domain signal transduction protein [K03406]
cheA (CAV_0115): chemotaxis sensory histidine kinase [K03407; EC 2.7.13.3]
cheW (CAV_0116): purine-binding chemotaxis protein CheW [K03408]
cheY (CAV_1302): chemotaxis regulatory protein [K03413]
cheB' (CAV_1261): MCP protein-glutamate methylesterase [K03412; EC 3.1.1.61, 3.5.1.44]
cheV (CAV_0114): chemotaxis signal transduction protein CheV [K03415]
cheR (CAV_1260): MCP protein methyltransferase [K00575; EC 2.1.1.80]
fliG (CAV_0179): flagellar motor switch protein FliG [K02410]
fliM (CAV_0243): flagellar motor switch protein [K02416]
fliY (CAV_0242): flagellar motor switch protein [K02417]
fliN (CAV_1253): flagellar motor switch protein [K02417]
motA (CAV_0980): flagellar motor protein [K02556]
motB (CAV_0981): flagellar motor protein [K02557]
